Nitrogen metabolism - Collimonas pratensis
KEGG pathway cpra00910
Organism: Collimonas pratensis (Prokaryotes > Bacteria > Betaproteobacteria > Collimonas)
Projected from a reference pathway through KEGG orthologs, so not all of it need apply to this organism.
Class: Metabolism > Energy metabolism

The biological process of the nitrogen cycle is a complex interplay among different microorganisms catalyzing different reactions, where nitrogen is found in various oxidation states ranging from +5 in nitrate to -3 in ammonia. The core nitrogen cycle involves four reduction pathways and two oxidation pathways. Nitrogen fixation is the process of reducing atmospheric molecular nitrogen to ammonia, a biologically useful reduced form incorporated into amino acids and other vital compounds. The ability of fixing atmospheric nitrogen by the nitrogenase enzyme complex is present in restricted prokaryotes (diazotrophs). The other reduction pathways are assimilatory nitrate reduction and dissimilatory nitrate reduction both for conversion to ammonia, and denitrification. Denitrification is a respiration in which nitrate or nitrite is reduced as a terminal electron acceptor under low oxygen or anoxic conditions, producing gaseous nitrogen compounds (N2, NO and N2O) to the atmosphere. The two oxidation pathways are nitrification and anaerobic ammonium oxidation (anammox). Nitrification is the oxidation of ammonia (NH3) with oxygen into nitrite followed by the oxidation of nitrite into nitrate. The first step is performed by ammonia-oxidizing microorganisms (e.g., Nitrosomonas and Nitrosococcus) and the second step by nitrite-oxidizing microorganisms (e.g., Nitrobacter). Anammox is a biochemical process of oxidizing ammonium (NH4+) into dinitrogen gas (N2) using nitrite as an electron acceptor. It occurs in the anammoxosome, a membrane bound compartment inside the cytoplasm, of anammox bacteria (e.g., Planctomycetes).

Assimilatory nitrate reduction, nitrate => ammonia (module M00531, partly present):
1. Nitrate <=> Nitrite. Nitrite + Acceptor + H2O <=> Nitrate + Reduced acceptor (R00798, EC 1.7.99.-). Catalysed by assimilatory nitrate reductase catalytic subunit: CPter91_0162.
2. Nitrite => Ammonia. Ammonia + 3 NAD+ + 2 H2O <=> Nitrite + 3 NADH + 3 H+ (R00787, EC 1.7.1.15, 1.7.1.4). Catalysed by nitrite reductase (NADH) large subunit: nirB (CPter91_0159); nitrite reductase (NADH) small subunit: nirD (CPter91_0160); nitrite reductase [NAD(P)H] large subunit: CPter91_0161. Alternatively: Ammonia + 3 NADP+ + 2 H2O <=> Nitrite + 3 NADPH + 3 H+ (R00789, EC 1.7.1.4). Catalysed by nitrite reductase [NAD(P)H] large subunit: CPter91_0161.

Further reactions:
* L-Glutamate <=> Ammonia. L-Glutamate + NAD+ + H2O <=> 2-Oxoglutarate + Ammonia + NADH + H+ (R00243, EC 1.4.1.2, 1.4.1.3). Catalysed by glutamate dehydrogenase (NAD(P)+): CPter91_4959; glutamate dehydrogenase: CPter91_2572.
* L-Glutamate <=> Ammonia. L-Glutamate + NADP+ + H2O <=> 2-Oxoglutarate + Ammonia + NADPH + H+ (R00248, EC 1.4.1.13, 1.4.1.3). Catalysed by glutamate dehydrogenase (NAD(P)+): CPter91_4959; glutamate synthase (NADPH) large chain: CPter91_0583; glutamate synthase (NADPH) small chain: gltD (CPter91_0584).
* L-Glutamine => L-Glutamate. 2 L-Glutamate + NADP+ <=> L-Glutamine + 2-Oxoglutarate + NADPH + H+ (R00114, EC 1.4.1.13). Catalysed by glutamate synthase (NADPH) large chain: CPter91_0583; glutamate synthase (NADPH) small chain: gltD.
* CO2 => HCO3-. HCO3- + H+ <=> CO2 + H2O (R10092, EC 4.2.1.1). Catalysed by carbonic anhydrase: cynT (CPter91_3489), cynT (CPter91_4549), CPter91_4803; carbonic anhydrase: CPter91_3171; carbonic anhydrase: CPter91_3787.
* HCO3- + Cyanate => Carbamate. Cyanate + H+ + HCO3- <=> CO2 + Carbamate (R03546, EC 4.2.1.104). Catalysed by cyanate lyase: cynS (CPter91_4548).
* 2-Nitropropane => Nitrite. Ethylnitronate + Oxygen + Reduced FMN <=> Acetaldehyde + Nitrite + FMN + H2O (R00025, EC 1.13.12.16). Catalysed by nitronate monooxygenase: CPter91_0579, CPter91_5312.

Other genes on the map:
* CPter91_0158: major Facilitator Superfamily protein [K02575]
* CPter91_4947: NMT1-like family protein [K15576]
* ntrB (CPter91_4946): nitrate ABC transporter, permease protein [K15577]
* CPter91_4945: nitrate ABC transporter, ATP-binding s C and D family protein [K15578; EC 7.3.2.4]
